AGORA2 Escherichia coli ERR2221401: Cholesterol metabolism
Organism: Escherichia coli ERR2221401
4 reactions and 3 genes.

1. Dimethylallyltranstransferase (DMATT), EC 2.5.1.1
   Dimethylallyl diphosphate + Isopentenyl diphosphate => Geranyl diphosphate + Diphosphate  (cytosol)
   Genes: unknown gene and ERR2221401.contigs.RAST.CDS.1911 and ERR2221401.contigs.RAST.CDS.3873 and unknown gene

2. Geranyltranstransferase (GRTT), EC 2.5.1.10
   Geranyl diphosphate + Isopentenyl diphosphate => Farnesyl diphosphate + Diphosphate  (cytosol)
   Genes: ERR2221401.contigs.RAST.CDS.3873 and unknown gene and ERR2221401.contigs.RAST.CDS.1911 and unknown gene

3. Farnesyltranstransferase (FRTT), EC 2.5.1.29
   Farnesyl diphosphate + Isopentenyl diphosphate => 2-trans,6-trans,10-trans-geranylgeranyl diphosphate(3-) + Diphosphate  (cytosol)
   Genes: ERR2221401.contigs.RAST.CDS.3873

4. Farnesyltranstransferase (Trans, Trans, Cis-Geranylgeranyl Diphosphate-Generating) (FT), EC 2.5.1.-
   Farnesyl diphosphate + Isopentenyl diphosphate => Diphosphate + trans,trans,cis-Geranylgeranyl diphosphate  (cytosol)
   Genes: ERR2221401.contigs.RAST.CDS.4823

Genes: ERR2221401.contigs.RAST.CDS.1911, ERR2221401.contigs.RAST.CDS.3873, ERR2221401.contigs.RAST.CDS.4823